Pentose phosphate pathway in Clostridium ragsdalei P11

Class: Carbohydrate degradation. Proteins placed by automatic annotation (unreviewed entries).

Sub-pathway: D-glyceraldehyde 3-phosphate and beta-D-fructose 6-phosphate from D-ribose 5-phosphate and D-xylulose 5-phosphate (non-oxidative stage)
Step 2 of 3: transaldolase (EC 2.2.1.2). Genes: tal (CLRAG_21880, A0A1A6AS50)
  D-sedoheptulose 7-phosphate + D-glyceraldehyde 3-phosphate = D-erythrose 4-phosphate + beta-D-fructose 6-phosphate [RHEA:17053]
